A KEGG organism pathway
Organism: Streptococcus ruminantium (Prokaryotes > Bacteria > Bacilli > Streptococcus)
Derived from the reference map by orthology, which does not show that the pathway is active here.

Reactions:
- 5-Amino-6-(5'-phospho-D-ribitylamino)uracil => 5-Amino-6-(1-D-ribitylamino)uracil. 5-Amino-6-(5'-phospho-D-ribitylamino)uracil + H2O <=> 5-Amino-6-(1-D-ribitylamino)uracil + Orthophosphate (R07280, EC 3.1.3.104). Catalysed by 5-amino-6-(5-phospho-D-ribitylamino)uracil phosphatase: SR187_8000.
- Riboflavin => FMN. ATP + Riboflavin <=> ADP + FMN (R00549, EC 2.7.1.26). Catalysed by riboflavin kinase / FMN adenylyltransferase: SR187_4080.
- FMN => FAD. ATP + FMN <=> Diphosphate + FAD (R00161, EC 2.7.7.2). Catalysed by riboflavin kinase / FMN adenylyltransferase: SR187_4080.
- Dimethylallyl diphosphate => Dimethylallyl phosphate. Dimethylallyl diphosphate + H2O <=> Dimethylallyl phosphate + Orthophosphate (R12896, EC 3.6.1.-). Catalysed by ADP-ribose diphosphatase: SR187_2790.

This pathway is Riboflavin metabolism - Streptococcus ruminantium.
KEGG pathway srq00740
Class: Metabolism > Metabolism of cofactors and vitamins
